A KEGG organism pathway
Organism: Stutzerimonas zhaodongensis (Prokaryotes > Bacteria > other Gammaproteobacteria > Stutzerimonas)
The steps and any description are KEGG's general ones. This genome's genes are matched to them by orthology.

Interactions and regulation (reference wiring, genes placed by orthology)
  Key: -> activation, -| inhibition, => induced expression, =| repressed expression, --- binding, -+- dissociation, ..> indirect effect, -/- lost interaction, ... state change.
  KQ248_12420 [cheA]/KQ248_21315 [cheA] -> KQ248_12410 [cheY]/KQ248_21325 [cheY]; KQ248_06995 [cheB] group (KQ248_06995 [cheB], KQ248_12425 [cheB], KQ248_21290 [cheB], KQ248_22295 [cheBR]); KQ248_13045 [cheV]/KQ248_14480 [cheV]/KQ248_17635 [cheV] (phosphorylation)
  KQ248_06995 [cheB] group -> KQ248_00045 [mcp] group (KQ248_00045 [mcp], KQ248_01805 [mcp], KQ248_02255 [mcp], KQ248_05595 [mcp], KQ248_06925 [mcp], KQ248_08990 [mcp], KQ248_09115 [mcp], KQ248_10545 [mcp], KQ248_10600 [mcp], KQ248_10920 [mcp], KQ248_11825 [mcp], KQ248_11960 [mcp], KQ248_13255 [mcp], KQ248_14745 [mcp], KQ248_14775 [mcp], KQ248_14920 [mcp], KQ248_15345 [mcp], KQ248_15475 [mcp], KQ248_15835 [mcp], KQ248_16235 [mcp], KQ248_17785 [mcp], KQ248_19495 [mcp], KQ248_21310 [mcp], KQ248_21330 [mcp], KQ248_22330 [mcp], KQ248_22425 [mcp], KQ248_22475 [mcp]); KQ248_06150 [aer]/KQ248_16730 [aer] (demethylation, inhibition)
  KQ248_06150 [aer]/KQ248_16730 [aer] -> the complex of KQ248_12445 [cheW]/KQ248_12450 [cheW]/KQ248_21305 [cheW] + KQ248_12420 [cheA]/KQ248_21315 [cheA]
  KQ248_00045 [mcp] group -> the complex of KQ248_12445 [cheW]/KQ248_12450 [cheW]/KQ248_21305 [cheW] + KQ248_12420 [cheA]/KQ248_21315 [cheA]
  KQ248_12410 [cheY]/KQ248_21325 [cheY] ..> the complex of fliN + fliM/KQ248_03200 [fliM] + fliG
  the complex of fliN + fliM/KQ248_03200 [fliM] + fliG ..> the complex of motA/KQ248_12430 [motA] + motB/motD/KQ248_03110 [motB]
  KQ248_21295 [cheD] -> KQ248_00045 [mcp] group; KQ248_06150 [aer]/KQ248_16730 [aer]
  KQ248_06990 [cheR] group (KQ248_06990 [cheR], KQ248_13050 [cheR], KQ248_21300 [cheR], KQ248_22295 [cheBR]) -> KQ248_00045 [mcp] group; KQ248_06150 [aer]/KQ248_16730 [aer] (methylation, inhibition)
  KQ248_12415 [cheZ] -| KQ248_12410 [cheY]/KQ248_21325 [cheY] (dephosphorylation)
  fliN -| KQ248_12410 [cheY]/KQ248_21325 [cheY] (dephosphorylation)
  Maltose -> malE
  Dipeptide -> KQ248_14315 [dppA]

Genes
  KQ248_00045: methyl-accepting chemotaxis protein [K03406]
  KQ248_01805: methyl-accepting chemotaxis protein [K03406]
  KQ248_02255: methyl-accepting chemotaxis protein [K03406]
  KQ248_05595: methyl-accepting chemotaxis protein [K03406]
  KQ248_06925: methyl-accepting chemotaxis protein [K03406]
  KQ248_08990: methyl-accepting chemotaxis protein [K03406]
  KQ248_09115: methyl-accepting chemotaxis protein [K03406]
  KQ248_10545: methyl-accepting chemotaxis protein [K03406]
  KQ248_10600: methyl-accepting chemotaxis protein [K03406]
  KQ248_10920: cache domain-containing protein [K03406]
  KQ248_11825: PAS domain-containing methyl-accepting chemotaxis protein [K03406]
  KQ248_11960: methyl-accepting chemotaxis protein [K03406]
  KQ248_13255: methyl-accepting chemotaxis protein [K03406]
  KQ248_14745: cache domain-containing protein [K03406]
  KQ248_14775: methyl-accepting chemotaxis protein [K03406]
  KQ248_14920: methyl-accepting chemotaxis protein [K03406]
  KQ248_15345: methyl-accepting chemotaxis protein [K03406]
  KQ248_15475: methyl-accepting chemotaxis protein [K03406]
  KQ248_15835: methyl-accepting chemotaxis protein [K03406]
  KQ248_16235: methyl-accepting chemotaxis protein [K03406]
  KQ248_17785: methyl-accepting chemotaxis protein [K03406]
  KQ248_19495: methyl-accepting chemotaxis protein [K03406]
  KQ248_21310: MCP four helix bundle domain-containing protein [K03406]
  KQ248_21330: chemotaxis protein [K03406]
  KQ248_22330: methyl-accepting chemotaxis protein [K03406]
  KQ248_22425: methyl-accepting chemotaxis protein [K03406]
  KQ248_22475: methyl-accepting chemotaxis protein [K03406]
  KQ248_06150: methyl-accepting chemotaxis protein [K03776]
  KQ248_16730: methyl-accepting chemotaxis protein [K03776]
  malE (KQ248_18665): maltose/maltodextrin ABC transporter substrate-binding protein MalE [K10108]
  KQ248_14315: ABC transporter substrate-binding protein [K12368]
  KQ248_12420: chemotaxis protein CheA [K03407; EC 2.7.13.3]
  KQ248_21315: chemotaxis protein CheA [K03407; EC 2.7.13.3]
  KQ248_12445: chemotaxis protein CheW [K03408]
  KQ248_12450: chemotaxis protein CheW [K03408]
  KQ248_21305: chemotaxis protein CheW [K03408]
  KQ248_12410: chemotaxis response regulator CheY [K03413]
  KQ248_21325: response regulator [K03413]
  KQ248_12415: protein phosphatase CheZ [K03414]
  KQ248_06995: chemotaxis protein CheB [K03412; EC 3.1.1.61, 3.5.1.44]
  KQ248_12425: chemotaxis response regulator protein-glutamate methylesterase [K03412; EC 3.1.1.61, 3.5.1.44]
  KQ248_21290: chemotaxis response regulator protein-glutamate methylesterase [K03412; EC 3.1.1.61, 3.5.1.44]
  KQ248_22295: PAS domain S-box protein [K13924; EC 2.1.1.80, 3.1.1.61]
  KQ248_13045: chemotaxis protein CheV [K03415]
  KQ248_14480: chemotaxis protein [K03415]
  KQ248_17635: chemotaxis protein CheV [K03415]
  KQ248_21295: chemotaxis protein CheD [K03411; EC 3.5.1.44]
  KQ248_06990: protein-glutamate O-methyltransferase CheR [K00575; EC 2.1.1.80]
  KQ248_13050: protein-glutamate O-methyltransferase CheR [K00575; EC 2.1.1.80]
  KQ248_21300: protein-glutamate O-methyltransferase [K00575; EC 2.1.1.80]
  fliG (KQ248_03180): flagellar motor switch protein FliG [K02410]
  fliG (KQ248_12305): flagellar motor switch protein FliG [K02410]
  KQ248_03200: FliM/FliN family flagellar motor C-terminal domain-containing protein [K02416]
  fliM (KQ248_12350): flagellar motor switch protein FliM [K02416]
  fliN (KQ248_03205): flagellar motor switch protein FliN [K02417]
  fliN (KQ248_12355): flagellar motor switch protein FliN [K02417]
  motA (KQ248_03115): flagellar motor stator protein MotA [K02556]
  motA (KQ248_07625): flagellar motor stator protein MotA [K02556]
  KQ248_12430: flagellar motor protein [K02556]
  KQ248_03110: OmpA family protein [K02557]
  motB (KQ248_07630): flagellar motor protein MotB [K02557]
  motD (KQ248_12435): flagellar motor protein MotD [K02557]

Name of this pathway: Bacterial chemotaxis - Stutzerimonas zhaodongensis
KEGG pathway pzd02030
Class: Cellular Processes > Cell motility
